Cellular respiration > oxidative phosphorylation > NADH dehydrogenase complex > non-core modules > component P1
Solanum lycopersicum, MapMan bin assignment (PLAZA 5.0)

Identifier: 2.4.1.4.8
Parent bin: Cellular respiration > oxidative phosphorylation > NADH dehydrogenase complex > non-core modules

Genes assigned to this bin (1):
- LOC101264816 (uncharacterized LOC101264816)
